Siroheme biosynthesis in Pararobbsia alpina

Class: Porphyrin-containing compound metabolism. Proteins placed by automatic annotation (unreviewed entries).

Other members. Genes: sumT (LMG28138_00135, A0A6S7ASI0)
